Pathway: Arginine biosynthesis - Dietzia cinnamea
KEGG pathway dcd00220
Organism: Dietzia cinnamea (Prokaryotes > Bacteria > Actinomycetota > Dietzia)
The steps and any description are KEGG's general ones. This genome's genes are matched to them by orthology.
Only part of this genome's gene assignments is listed here.
Class: Metabolism > Amino acid metabolism

[Ornithine biosynthesis, glutamate => ornithine (module M00028, complete in this genome)]
1. L-Glutamate => N-Acetyl-L-glutamate. Acetyl-CoA + L-Glutamate <=> CoA + N-Acetyl-L-glutamate (R00259, EC 2.3.1.1). Catalysed by glutamate N-acetyltransferase / amino-acid N-acetyltransferase: argJ (VYL96_14595); N-acetylglutamate synthase: VYL96_13675.
2. N-Acetyl-L-glutamate => N-Acetyl-L-glutamate 5-phosphate. ATP + N-Acetyl-L-glutamate <=> ADP + N-Acetyl-L-glutamate 5-phosphate (R02649, EC 2.7.2.8). Catalysed by acetylglutamate kinase: argB (VYL96_06955).
3. N-Acetyl-L-glutamate 5-phosphate => N-Acetyl-L-glutamate 5-semialdehyde. N-Acetyl-L-glutamate 5-semialdehyde + Orthophosphate + NADP+ <=> N-Acetyl-L-glutamate 5-phosphate + NADPH + H+ (R03443, EC 1.2.1.38). Catalysed by N-acetyl-gamma-glutamyl-phosphate reductase: argC (VYL96_06945).
4. N-Acetyl-L-glutamate 5-semialdehyde => N-Acetylornithine. N-Acetylornithine + 2-Oxoglutarate <=> N-Acetyl-L-glutamate 5-semialdehyde + L-Glutamate (R02283, EC 2.6.1.11). Catalysed by acetylornithine/N-succinyldiaminopimelate aminotransferase: VYL96_06960.
5. N-Acetylornithine <=> L-Ornithine. N-Acetylornithine + L-Glutamate <=> L-Ornithine + N-Acetyl-L-glutamate (R02282, EC 2.3.1.35). Catalysed by glutamate N-acetyltransferase / amino-acid N-acetyltransferase: argJ.

[Ornithine-ammonia cycle (module M00978, partly present)]
1. Ammonia => L-Glutamine. ATP + L-Glutamate + Ammonia <=> ADP + Orthophosphate + L-Glutamine (R00253, EC 6.3.1.2). Catalysed by glutamine synthetase: glnT (VYL96_00295), glnA (VYL96_05965), glnA (VYL96_06000).
2. L-Glutamine => Carbamoyl phosphate. 2 ATP + L-Glutamine + HCO3- + H2O <=> 2 ADP + Orthophosphate + L-Glutamate + Carbamoyl phosphate (R00575, EC 6.3.5.5). Catalysed by carbamoyl-phosphate synthase large subunit: carB (VYL96_08280); carbamoyl-phosphate synthase small subunit: carA (VYL96_08285).
3. Carbamoyl phosphate => L-Citrulline. Carbamoyl phosphate + L-Ornithine <=> Orthophosphate + L-Citrulline (R01398, EC 2.1.3.3). Catalysed by ornithine carbamoyltransferase: argF (VYL96_06965).
4. L-Citrulline => N-(L-Arginino)succinate. Reaction R01954.
5. N-(L-Arginino)succinate => L-Arginine. N-(L-Arginino)succinate <=> Fumarate + L-Arginine (R01086, EC 4.3.2.1). Catalysed by argininosuccinate lyase: argH (VYL96_06980).
6. L-Arginine => CO2 + Ammonia. Reaction R13308.

[Further reactions]
- L-Glutamate <=> Ammonia. L-Glutamate + NAD+ + H2O <=> 2-Oxoglutarate + Ammonia + NADH + H+ (R00243, EC 1.4.1.3). Catalysed by glutamate dehydrogenase (NAD(P)+): VYL96_03080.
- L-Glutamate <=> Ammonia. L-Glutamate + NADP+ + H2O <=> 2-Oxoglutarate + Ammonia + NADPH + H+ (R00248, EC 1.4.1.3, 1.4.1.4). Catalysed by glutamate dehydrogenase (NAD(P)+): VYL96_03080; glutamate dehydrogenase (NADP+): gdhA (VYL96_14110).
- L-Glutamine => Ammonia. L-Glutamine + H2O <=> L-Glutamate + Ammonia (R00256, EC 3.5.1.2, 6.3.5.5). Catalysed by carbamoyl-phosphate synthase large subunit: carB; carbamoyl-phosphate synthase small subunit: carA; phosphoribosylformylglycinamidine synthase subunit PurQ / glutaminase: purQ (VYL96_03750).
- Urea-1-carboxylate => CO2. Urea-1-carboxylate + H2O <=> 2 CO2 + 2 Ammonia (R00005, EC 3.5.1.54). Catalysed by allophanate hydrolase: atzF (VYL96_00860).
- Urea => Ammonia + HCO3-. Urea + 2 H2O <=> HCO3- + 2 Ammonia (R13420, EC 3.5.1.5). Catalysed by urease subunit alpha: ureC (VYL96_13065).

[Modules complete in this genome]
- Ornithine biosynthesis, glutamate => ornithine (M00028)
